Hydrogen sulfide biosynthesis in Desulfocapsa sulfexigens DSM 10523

Class: Sulfur metabolism. Proteins placed by automatic annotation (unreviewed entries).

Sub-pathway: sulfite from sulfate
Step 2 of 3: adenylyl-sulfate kinase (EC 2.7.1.25). Genes: cysC (UWK_01784, M1P9K9)
  adenosine 5'-phosphosulfate + ATP = 3'-phosphoadenylyl sulfate + ADP + H(+) [RHEA:24152]
